A KEGG organism pathway
Organism: Flammeovirga yaeyamensis (Prokaryotes > Bacteria > Bacteroidota > Flammeovirga)
Derived from the reference map by orthology, which does not show that the pathway is active here.

Reactions
- L-Alanine <=> D-Alanine (R00401, EC 5.1.1.1). Catalysed by Alr-MurF fusion protein: KMW28_06335.
- D-Alanine => D-Alanyl-D-alanine. ATP + 2 D-Alanine <=> ADP + Orthophosphate + D-Alanyl-D-alanine (R01150, EC 6.3.2.4). Catalysed by D-alanine-D-alanine ligase: KMW28_05785.
- D-Glutamine => D-Glutamate. D-Glutamine + H2O <=> D-Glutamate + Ammonia (R01579, EC 3.5.1.2). Catalysed by glutaminase: KMW28_22560.
- D-Glutamate => UDP-N-acetylmuramoyl-L-alanyl-D-glutamate. ATP + UDP-N-acetylmuramoyl-L-alanine + D-Glutamate <=> ADP + Orthophosphate + UDP-N-acetylmuramoyl-L-alanyl-D-glutamate (R02783, EC 6.3.2.9). Catalysed by UDP-N-acetylmuramoylalanine--D-glutamate ligase: murD (KMW28_07285).
- L-Glutamate <=> D-Glutamate (R00260, EC 5.1.1.3). Catalysed by glutamate racemase: murI (KMW28_06190).
- LL-2,6-Diaminoheptanedioate <=> meso-2,6-Diaminoheptanedioate (R02735, EC 5.1.1.7). Catalysed by diaminopimelate epimerase: dapF (KMW28_03160).
- meso-2,6-Diaminoheptanedioate => L-Lysine. meso-2,6-Diaminoheptanedioate <=> L-Lysine + CO2 (R00451, EC 4.1.1.20). Catalysed by diaminopimelate decarboxylase: KMW28_03850, lysA (KMW28_12075).

The pathway described above: D-Amino acid metabolism - Flammeovirga yaeyamensis
KEGG pathway fya00470
Class: Metabolism > Metabolism of other amino acids
